Polypeptide chain elongation in Eubacterium maltosivorans

Class: Protein biosynthesis. Proteins placed by automatic annotation (unreviewed entries).

Other members. Genes: efp (CPZ25_019260, A0A4P9CCF5)
